# Fluorobenzoate degradation - Mariniflexile litorale
KEGG pathway mlil00364
Organism: Mariniflexile litorale (Prokaryotes > Bacteria > Bacteroidota > Mariniflexile)
Projected from a reference pathway through KEGG orthologs, so not all of it need apply to this organism.
Only part of this genome's gene assignments is listed here.
Class: Metabolism > Xenobiotics biodegradation and metabolism

Reactions
  5-Fluoromuconolactone => 2-Maleylacetate. 5-Fluoromuconolactone + H2O <=> 2-Maleylacetate + Hydrofluoric acid (R08120, EC 3.1.1.45). Catalysed by carboxymethylenebutenolidase: QLS71_010610.
  4-Fluoromuconolactone => 2-Maleylacetate. 4-Fluoromuconolactone + H2O <=> 2-Maleylacetate + Hydrofluoric acid (R08121, EC 3.1.1.45). Catalysed by carboxymethylenebutenolidase: QLS71_010610.
